# Styrene degradation - Anabaena sp. WA102
KEGG pathway awa00643
Organism: Anabaena sp. WA102 (Prokaryotes > Bacteria > Cyanobacteriota > Anabaena)
Genes are placed on KEGG's reference pathway by orthology. The organism may not use every step.
Class: Metabolism > Xenobiotics biodegradation and metabolism

[Reactions]
* Acrylamide => Acrylic acid. Acrylic acid + Ammonia <=> Acrylamide + H2O (R05551, EC 3.5.1.4). Catalysed by amidase: AA650_20170.
* 2-Phenylacetamide => Phenylacetic acid. 2-Phenylacetamide + H2O <=> Phenylacetic acid + Ammonia (R02540, EC 3.5.1.4). Catalysed by amidase: AA650_20170.
